MapMan bin: Amino acid metabolism > biosynthesis > shikimate family > tryptophan > tryptophan synthase heterodimer > subunit alpha
Species: Gossypium hirsutum
Database: MapMan bin assignment (PLAZA 5.0)
Identifier: 4.1.5.3.5.1
Parent bin: Amino acid metabolism > biosynthesis > shikimate family > tryptophan > tryptophan synthase heterodimer

Genes assigned to this bin (2):
- Gohir.A08G188200
- Gohir.D08G206600
